L-methionine biosynthesis via salvage pathway in Macrococcus bovicus

Class: Amino-acid biosynthesis. Proteins placed by automatic annotation (unreviewed entries).

Sub-pathway: S-methyl-5-thio-alpha-D-ribose 1-phosphate from S-methyl-5'-thioadenosine (hydrolase route)
Step 1 of 2: adenosylhomocysteine nucleosidase (EC 3.2.2.9); methylthioadenosine nucleosidase (EC 3.2.2.16). Genes: mtnN (ERX55_01585, A0A4R6C2P0)
  S-methyl-5'-thioadenosine + H2O = 5-(methylsulfanyl)-D-ribose + adenine [RHEA:13617]
  S-adenosyl-L-homocysteine + H2O = S-(5-deoxy-D-ribos-5-yl)-L-homocysteine + adenine [RHEA:17805]
  5'-deoxyadenosine + H2O = 5-deoxy-D-ribose + adenine [RHEA:29859]

Sub-pathway: L-methionine from S-methyl-5-thio-alpha-D-ribose 1-phosphate
Step 1 of 6: S-methyl-5-thioribose-1-phosphate isomerase (EC 5.3.1.23). Genes: mtnA (ERX55_08805, A0A4R6BYY8)
  5-(methylsulfanyl)-alpha-D-ribose 1-phosphate = 5-(methylsulfanyl)-D-ribulose 1-phosphate [RHEA:19989]
Step 2 of 6: methylthioribulose 1-phosphate dehydratase (EC 4.2.1.109). Genes: mtnB (ERX55_08790, A0A4R6BYI3)
  5-(methylsulfanyl)-D-ribulose 1-phosphate = 5-methylsulfanyl-2,3-dioxopentyl phosphate + H2O [RHEA:15549]
Step 4 of 6: 2-hydroxy-3-keto-5-methylthiopentenyl-1-phosphate phosphatase (EC 3.1.3.87). Genes: mtnX (ERX55_08795, A0A4V3BFJ8)
  2-hydroxy-5-methylsulfanyl-3-oxopent-1-enyl phosphate + H2O = 1,2-dihydroxy-5-(methylsulfanyl)pent-1-en-3-one + phosphate [RHEA:14481]
Step 5 of 6: acireductone dioxygenase (Ni(2+)-requiring) (EC 1.13.11.53); acireductone dioxygenase (Fe(2+)-requiring) (EC 1.13.11.54). Genes: mtnD (ERX55_08785, A0A4R6BYI1)
  1,2-dihydroxy-5-(methylsulfanyl)pent-1-en-3-one + O2 = 3-(methylsulfanyl)propanoate + CO + formate + 2 H(+) [RHEA:14161]
  1,2-dihydroxy-5-(methylsulfanyl)pent-1-en-3-one + O2 = 4-methylsulfanyl-2-oxobutanoate + formate + 2 H(+) [RHEA:24504]
